Organism: Brassica oleracea
Source: PlantRegMap

Genes with the motif in their promoter (887):
LOC106331373, LOC106304488, LOC106311130, LOC106340605, LOC106311612, LOC106292286, LOC106297738, LOC106321095, LOC106322672, LOC106309845, LOC106337022, LOC106302996, LOC106330702, LOC106292894, LOC106329683, LOC106300117, LOC106294624, LOC106340602, LOC106311982, LOC106310756, LOC106332656, LOC106333525, LOC106328775, LOC106328129, LOC106320393,
LOC106299440, LOC106314919, LOC106335502, LOC106336514, LOC106336550, LOC106310196, LOC106321642, LOC106325760, LOC106333831, LOC106296729, LOC106337471, LOC106325394, LOC106307120, LOC106302794, LOC106335064, LOC106339709, LOC106325249, LOC106320488, LOC106320932, LOC106321023, LOC106305714, LOC106327938, LOC106308145, LOC106299423, LOC106332886,
LOC106329551, LOC106295822, LOC106328939, LOC106300995, LOC106328850, LOC106300876, LOC106303976, LOC106342184, LOC106307063, LOC106293043, LOC106320353, LOC106306034, LOC106295427, LOC106335486, LOC106302766, LOC106327762, LOC106308648, LOC106329680, LOC106323988, LOC106294098, LOC106305212, LOC106332109, LOC106296635, LOC106338702, LOC106307653,
LOC106331089, LOC106344034, LOC106335164, TRNAM-CAU, LOC106311986, LOC106342917, LOC106303288, LOC106337284, LOC106335653, LOC106326039, LOC106329263, LOC106335177, LOC106333511, LOC106329667, LOC106292254, LOC106313746, LOC106340480, LOC106318677, LOC106335576, LOC106312455, LOC106323291, LOC106318976, LOC106318005, LOC106335541, LOC106320264,
LOC106317586, LOC106319311, LOC106296629, LOC106334926, LOC106323391, LOC106300554, LOC106295773, LOC106315732, LOC106320937, LOC106337325, LOC106329722, LOC106294647, LOC106343138, LOC106316951, LOC106330408, LOC106293577, LOC106343976, LOC106335968, TRNAN-GUU, LOC106316876, LOC106336251, LOC106342390, LOC106294657, LOC106328421, LOC106339381,
LOC106338979, LOC106338876, LOC106342620, LOC106335334, LOC106340116, LOC106298708, LOC106337662, LOC106329709, LOC106315531, LOC106343865, LOC106300088, LOC106301234, LOC106303809, LOC106341182, LOC106303811, LOC106324402, LOC106336958, LOC106304572, LOC106308110, LOC106340661, LOC106334162, LOC106300305, LOC106330865, LOC106297155, LOC106333547,
LOC106338746, LOC106340839, LOC106320858, LOC106306510, LOC106310465, LOC106328373, LOC106343945, LOC106304872, LOC106344561, LOC106320154, LOC106313508, TRNAK-UUU, LOC106319001, LOC106307986, LOC106294644, LOC106312942, LOC106300380, LOC106327673, LOC106306804, LOC106314050, LOC106308546, LOC106318235, LOC106303481, LOC106336140, LOC106305314,
LOC106308563, LOC106344213, LOC106336724, LOC106317715, LOC106307344, LOC106304776, LOC106301539, LOC106339635, LOC106310796, LOC106322516, LOC106307454, LOC106314384, LOC106338718, LOC106338314, LOC106304517, LOC106292984, LOC106333385, LOC106314357, LOC106299166, LOC106333045, LOC106341096, LOC106307098, LOC106309737, LOC106338406, LOC106309579,
LOC106296875, LOC106313769, LOC106341777, LOC106320372, LOC106328692, LOC106327440, LOC106344407, LOC106339061, LOC106315774, LOC106300287, LOC106297468, LOC106322974, LOC106325981, LOC106319345, LOC106313586, LOC106335199, LOC106300223, LOC106302941, LOC106340813, LOC106323479, LOC106304751, LOC106300217, LOC106344805, LOC106337534, LOC106329516,
LOC106317667, LOC106331694, LOC106341117, LOC106340207, LOC106311843, LOC106323222, LOC106292965, LOC106339232, LOC106302443, LOC106340841, LOC106303501, LOC106312867, LOC106306170, LOC106322621, LOC106336016, LOC106319189, LOC106292228, LOC106295010, LOC106297349, LOC106332315, LOC106323583, LOC106310432, LOC106323290, LOC106300362, LOC106295677,
LOC106313317, LOC106310071, LOC106308593, LOC106317000, LOC106313929, LOC106335397, LOC106312436, TRNAP-CGG, LOC106330961, LOC106341010, LOC106314869, LOC106305166, LOC106310152, LOC106326214, LOC106316101, LOC106299184, LOC106306627, LOC106296778, LOC106296126, LOC106324247, LOC106312655, LOC106302521, LOC106293753, LOC106318924, LOC106318833,
LOC106318780, LOC106306064, LOC106336976, LOC106305856, LOC106297534, LOC106329032, LOC106305957, LOC106316708, LOC106296013, LOC106297933, LOC106318004, LOC106304189, LOC106320497, LOC106330625, LOC106316123, LOC106330455, LOC106331083, LOC106298167, TRNAE-UUC, LOC106305717, LOC106343969, LOC106323727, LOC106300239, LOC106332035, LOC106307078,
LOC106340497, LOC106300337, LOC106327033, LOC106340499, LOC106295955, LOC106317599, LOC106344022, LOC106341384, LOC106306815, LOC106300241, LOC106335539, LOC106307696, LOC106328687, LOC106324939, LOC106312722, LOC106298213, LOC106337162, LOC106324876, LOC106302219, LOC106323259, LOC106319729, LOC106323739, LOC106296949, LOC106312354, LOC106332358,
LOC106308459, LOC106301595, LOC106302647, LOC106319073, LOC106329275, LOC106312743, LOC106305458, TRNAK-CUU, LOC106318789, LOC106332750, LOC106303018, LOC106324653, LOC106332590, LOC106328147, LOC106308193, LOC106292306, LOC106311565, LOC106343665, LOC106299162, LOC106321423, LOC106342499, LOC106333325, LOC106310509, LOC106292809, LOC106304915,
LOC106317287, LOC106325157, LOC106319312, LOC106333364, LOC106295846, LOC106319255, LOC106340615, LOC106303399, LOC106326145, LOC106315915, LOC106343078, LOC106309026, LOC106341884, LOC106297974, LOC106297686, LOC106315768, LOC106292383, LOC106342456, LOC106317510, LOC106300248, LOC106302077, LOC106328265, LOC106294104, LOC106334588, TRNAT-UGU,
LOC106306326, LOC106327526, LOC106341092, LOC106306427, LOC106310358, LOC106300759, LOC106309142, LOC106311037, LOC106324669, LOC106334233, LOC106327410, LOC106303370, LOC106323969, LOC106293492, LOC106343786, LOC106322486, LOC106338994, LOC106296375, LOC106304257, LOC106317901, LOC106322123, LOC106310568, TRNAI-UAU, LOC106292307, LOC106312109,
LOC106297856, LOC106305707, LOC106338217, LOC106293658, LOC106311777, LOC106343061, LOC106336694, LOC106325838, LOC106329921, LOC106331538, LOC106308015, LOC106334607, LOC106340304, LOC106328021, LOC106339195, LOC106306700, LOC106303755, LOC106312809, LOC106299089, LOC106337701, LOC106317638, LOC106324274, LOC106325319, LOC106340864, LOC106333345,
LOC106314315, LOC106318722, LOC106335438, LOC106293941, LOC106308605, LOC106292369, LOC106312027, LOC106317598, LOC106321613, LOC106338690, LOC106300529, LOC106308987, LOC106333934, LOC106324635, LOC106314588, LOC106293624, LOC106307290, LOC106321340, LOC106321333, LOC106298985, LOC106331489, LOC106345116, LOC106322540, LOC106328751, LOC106318170,
LOC106310698, LOC106316166, orf101e, LOC106335936, LOC106304908, LOC106292740, LOC106295974, LOC106323138, LOC106313723, LOC106311532, LOC106292756, LOC106308824, LOC106329912, LOC106335117, LOC106295758, TRNAS-AGA, LOC106339247, LOC106294327, LOC106339168, LOC106312210, LOC106323334, LOC106305619, LOC106307925, LOC106302392, LOC106306697,
LOC106320118, LOC106309097, LOC106338219, LOC106320572, LOC106314911, LOC106300766, LOC106299564, LOC106310066, LOC106297653, LOC106320980, LOC106292438, LOC106330486, LOC106293274, LOC106314086, LOC106309436, LOC106332077, LOC106293052, LOC106309930, LOC106306814, LOC106305237, LOC106314109, LOC106334929, LOC106336471, LOC106300216, LOC106293588,
LOC106300609, LOC106302694, LOC106321053, LOC106298505, LOC106292463, LOC106317944, LOC106333616, LOC106294670, LOC106300269, LOC106306045, LOC106312938, LOC106308527, LOC106311955, LOC106293211, LOC106331329, LOC106316011, LOC106320278, LOC106328537, LOC106326246, LOC106337317, LOC106325670, LOC106295324, LOC106300932, LOC106313582, LOC106343537,
LOC106341650, LOC106295244, LOC106338961, LOC106339696, LOC106299749, LOC106335828, LOC106333061, LOC106312429, LOC106292339, LOC106318214, LOC106332828, LOC106297417, LOC106328773, LOC106296988, LOC106308795, LOC106334627, LOC106344787, LOC106324173, LOC106310350, LOC106345040, LOC106309848, LOC106315172, LOC106324238, LOC106322222, LOC106339231,
LOC106311423, LOC106335130, LOC106316122, LOC106303261, LOC106316047, LOC106325031, LOC106319917, LOC106296494, LOC106335373, LOC106335124, LOC106336867, LOC106332941, LOC106316078, LOC106314872, LOC106296615, LOC106301897, LOC106311707, LOC106319681, LOC106311509, LOC106332058, LOC106303398, LOC106342752, LOC106323439, LOC106344231, LOC106337343,
LOC106296392, LOC106330707, LOC106343435, LOC106340835, LOC106314574, LOC106342438, LOC106312286, LOC106313090, LOC106299571, LOC106295055, LOC106292620, LOC106333822, LOC106317542, LOC106295620, LOC106337729, LOC106296742, LOC106327489, LOC106335120, LOC106293470, LOC106338920, LOC106333622, LOC106333005, LOC106330711, LOC106340068, LOC106308021,
LOC106340069, LOC106326971, LOC106316088, LOC106332209, LOC106337153, LOC106340886, LOC106310237, LOC106338996, LOC106336275, LOC106298938, LOC106325414, LOC106301141, LOC106305938, LOC106336048, LOC106318096, LOC106329451, LOC106301676, LOC106306026, LOC106342159, LOC106305181, LOC106293031, LOC106293806, LOC106321570, LOC106344290, LOC106342428,
LOC106306121, LOC106318174, LOC106304871, LOC106293606, LOC106310145, LOC106336055, LOC106343067, LOC106308423, LOC106316317, LOC106300326, LOC106320147, LOC106292873, TRNAV-AAC, LOC106343245, LOC106309386, LOC106320134, LOC106315924, LOC106307695, LOC106342016, LOC106332550, LOC106296889, LOC106338092, LOC106327640, LOC106344978, LOC106328647,
LOC106302610, LOC106326338, LOC106340703, LOC106327185, LOC106306449, LOC106308850, LOC106311768, LOC106308324, LOC106292616, LOC106338686, LOC106298118, LOC106294048, LOC106311145, LOC106315737, LOC106329827, LOC106342668, LOC106334203, LOC106294334, LOC106318931, LOC106330687, LOC106337956, LOC106326627, LOC106321109, LOC106342525, LOC106298158,
LOC106342952, LOC106332218, LOC106336332, LOC106319640, LOC106341237, LOC106307056, LOC106295433, LOC106315918, LOC106312251, LOC106308737, LOC106338595, LOC106315508, LOC106316822, LOC106294940, LOC106338360, LOC106336311, TRNAW-CCA, LOC106337627, LOC106310952, LOC106295929, LOC106302990, LOC106324640, LOC106335608, LOC106343848, LOC106317990,
LOC106313042, LOC106343746, LOC106312417, LOC106328116, LOC106302467, LOC106337476, LOC106309391, LOC106314768, LOC106300384, LOC106302370, LOC106308188, LOC106308668, LOC106334566, LOC106305750, LOC106342015, LOC106321718, LOC106302368, LOC106293522, LOC106335563, LOC106328398, LOC106318189, LOC106329482, LOC106305330, TRNAR-UCG, LOC106301193,
LOC106334453, LOC106314593, LOC106294497, LOC106338713, LOC106316208, LOC106315982, LOC106331473, LOC106301776, LOC106307763, LOC106324198, LOC106344799, LOC106314278, LOC106305130, LOC106324884, LOC106322130, LOC106304077, LOC106314990, LOC106329761, LOC106322670, LOC106293801, LOC106317412, LOC106308481, LOC106342974, LOC106300523, LOC106332583,
LOC106296636, LOC106325121, LOC106327415, LOC106294211, LOC106311929, LOC106294842, LOC106311625, LOC106300244, LOC106307266, LOC106316564, LOC106307886, LOC106342132, LOC106307350, LOC106295378, LOC106298917, LOC106329359, LOC106327857, LOC106299872, LOC106299351, LOC106292462, LOC106314077, LOC106308572, LOC106296493, LOC106301954, LOC106329115,
LOC106295105, LOC106309239, LOC106339281, LOC106334711, LOC106326745, LOC106344736, LOC106315890, LOC106340655, LOC106296634, LOC106327476, LOC106306993, LOC106309089, LOC106312236, LOC106326332, LOC106307762, LOC106316220, LOC106318610, LOC106319899, LOC106317087, LOC106308689, LOC106335673, LOC106294307, LOC106298730, LOC106297640, LOC106319650,
LOC106302348, LOC106313324, LOC106307307, LOC106327382, LOC106320573, LOC106312864, LOC106322426, LOC106309911, LOC106329211, LOC106330728, LOC106320793, LOC106315796, LOC106333520, LOC106331829, LOC106327980, LOC106337684, LOC106309178, LOC106330935, LOC106339088, LOC106320226, LOC106305363, LOC106300460, LOC106335875, LOC106344932, LOC106328691,
LOC106303819, LOC106293399, LOC106343693, LOC106333204, LOC106303694, LOC106301985, LOC106343707, LOC106299930, LOC106296633, LOC106308157, LOC106320417, LOC106304028, LOC106340764, LOC106305263, LOC106335952, LOC106306975, LOC106307212, LOC106326873, LOC106332302, LOC106325352, LOC106292295, LOC106323890, LOC106320080, LOC106299727, LOC106332531,
LOC106319515, LOC106332487, LOC106325282, LOC106341245, LOC106326964, LOC106334101, LOC106295245, LOC106323971, LOC106339427, LOC106308014, LOC106338366, LOC106315992, LOC106343959, LOC106324752, LOC106327106, LOC106322993, LOC106333907, LOC106314547, LOC106343872, LOC106312414, LOC106294982, LOC106309608, LOC106344882, LOC106317742, LOC106342351,
LOC106330990, LOC106294815, LOC106336776, LOC106328719, LOC106329030, LOC106335248, LOC106316929, LOC106337897, LOC106330856, LOC106293007, LOC106314425, LOC106327787

Regulon: LOC106315670 targets
